Organism: Halothece sp. PCC 7418, genome GCF_000317635.1 (Cyanobacteriota); 8 of 12 orthologous groups of one pathway present.

- ribA, GTP cyclohydrolase II (COG0807; EC 3.5.4.25): PCC7418_RS18370 (WP_015227687.1, 557 aa)
- ArfB, 2-amino-5-formylamino-6-ribosylaminopyrimidin-4-one 5'-monophosphate deformylase (COG1402; EC 3.5.1.102): PCC7418_RS15435 (WP_015227117.1, 247 aa)
- RibD1, Diaminohydroxyphosphoribosylaminopyrimidine deaminase (COG0117; EC 3.5.4.26): PCC7418_RS15455 (WP_015227121.1, 372 aa)
- RibD2, 5-amino-6-(5-phosphoribosylamino)uracil reductase (COG1985; EC 1.1.1.193): PCC7418_RS15455 (WP_015227121.1, 372 aa), PCC7418_RS17385 (WP_015227496.1, 226 aa)
- RibB, 3,4-dihydroxy-2-butanone 4-phosphate synthase (COG0108; EC 4.1.99.12): PCC7418_RS18370 (WP_015227687.1, 557 aa)
- RibE, 6,7-dimethyl-8-ribityllumazine synthase (COG0054; EC 2.5.1.78): PCC7418_RS03690 (WP_015224832.1, 190 aa)
- RibC, Riboflavin synthase (COG0307; EC 2.5.1.9): PCC7418_RS05565 (WP_015225197.1, 228 aa)
- RibF1, FAD synthase (COG0196; EC 2.7.7.2): PCC7418_RS15160 (WP_015227068.1, 312 aa)
Not found in this genome: gch3 (COG2429), RibCA (COG1731), RifK (COG1339), RibL (COG0615)

Pathway or system: Riboflavin/FAD biosynthesis.
